MapMan bin: Protein biosynthesis > ribosome biogenesis > large ribosomal subunit (LSU) > LSU proteome > component RPL5
Species: Allium sativum
Database: MapMan bin assignment (PLAZA 5.0)
Identifier: 17.1.2.1.3
Parent bin: Protein biosynthesis > ribosome biogenesis > large ribosomal subunit (LSU) > LSU proteome

Genes assigned to this bin (2):
- Asa1G02573
- Asa7G06325
